# Glycerophospholipid metabolism - Methanobrevibacter millerae
KEGG pathway mmil00564
Organism: Methanobrevibacter millerae (Prokaryotes > Archaea > Methanobacteriota > Methanobrevibacter)
Projected from a reference pathway through KEGG orthologs, so not all of it need apply to this organism.
Class: Metabolism > Lipid metabolism

Reactions:
* Glycerone phosphate => sn-Glycerol 1-phosphate. sn-Glycerol 1-phosphate + NAD+ <=> Glycerone phosphate + NADH + H+ (R05679, EC 1.1.1.261). Catalysed by glycerol-1-phosphate dehydrogenase [NAD(P)+]: aroB1 (sm9_0774).
* sn-Glycerol 1-phosphate => 3-(O-Geranylgeranyl)-sn-glycerol 1-phosphate. Geranylgeranyl diphosphate + sn-Glycerol 1-phosphate <=> Diphosphate + 3-(O-Geranylgeranyl)-sn-glycerol 1-phosphate (R04158, EC 2.5.1.41). Catalysed by phosphoglycerol geranylgeranyltransferase: sm9_0933.
* 3-(O-Geranylgeranyl)-sn-glycerol 1-phosphate => 2,3-Bis-(O-geranylgeranyl)-sn-glycerol 1-phosphate. Geranylgeranyl diphosphate + 3-(O-Geranylgeranyl)-sn-glycerol 1-phosphate <=> Diphosphate + 2,3-Bis-(O-geranylgeranyl)-sn-glycerol 1-phosphate (R04520, EC 2.5.1.42). Catalysed by geranylgeranylglycerol-phosphate geranylgeranyltransferase: sm9_1892.
* 2,3-Bis-(O-geranylgeranyl)-sn-glycerol 1-phosphate => CDP-2,3-bis-(O-geranylgeranyl)-sn-glycerol. CTP + 2,3-Bis-(O-geranylgeranyl)-sn-glycerol 1-phosphate <=> Diphosphate + CDP-2,3-bis-(O-geranylgeranyl)-sn-glycerol (R08966, EC 2.7.7.67). Catalysed by CDP-2,3-bis-(O-geranylgeranyl)-sn-glycerol synthase: sm9_1776.
* CDP-2,3-bis-(O-geranylgeranyl)-sn-glycerol => 2,3-Bis-(O-geranylgeranyl)-sn-glycero-1-phospho-L-serine. CDP-2,3-bis-(O-geranylgeranyl)-sn-glycerol + L-Serine <=> CMP + 2,3-Bis-(O-geranylgeranyl)-sn-glycero-1-phospho-L-serine (R10255, EC 2.7.8.38). Catalysed by archaetidylserine synthase: pssA (sm9_1037).
* 2,3-Bis-(O-geranylgeranyl)-sn-glycerol 1-phosphate => 2,3-Bis-(O-phytanyl)-sn-glycerol 1-phosphate. 2,3-Bis-(O-phytanyl)-sn-glycerol 1-phosphate + 8 NAD+ <=> 2,3-Bis-(O-geranylgeranyl)-sn-glycerol 1-phosphate + 8 NADH + 8 H+ (R10325, EC 1.3.1.101). Catalysed by digeranylgeranylglycerophospholipid reductase: sm9_1381.
* 2,3-Bis-(O-geranylgeranyl)-sn-glycerol 1-phosphate => 2,3-Bis-(O-phytanyl)-sn-glycerol 1-phosphate. 2,3-Bis-(O-phytanyl)-sn-glycerol 1-phosphate + 8 NADP+ <=> 2,3-Bis-(O-geranylgeranyl)-sn-glycerol 1-phosphate + 8 NADPH + 8 H+ (R10326, EC 1.3.1.101). Catalysed by digeranylgeranylglycerophospholipid reductase: sm9_1381.
* 2,3-Bis-(O-geranylgeranyl)-sn-glycerol 1-phosphate => 2,3-Bis-(O-phytanyl)-sn-glycerol 1-phosphate. 2,3-Bis-(O-phytanyl)-sn-glycerol 1-phosphate + Acceptor <=> 2,3-Bis-(O-geranylgeranyl)-sn-glycerol 1-phosphate + Reduced acceptor (R10331, EC 1.3.7.11). Catalysed by digeranylgeranylglycerophospholipid reductase: sm9_1381.
* Glycerone phosphate => sn-Glycerol 1-phosphate. sn-Glycerol 1-phosphate + NADP+ <=> Glycerone phosphate + NADPH + H+ (R05680, EC 1.1.1.261). Catalysed by glycerol-1-phosphate dehydrogenase [NAD(P)+]: aroB1.
